Organism: Miscanthus sinensis
Source: MsinensisCyc enzyme list, placed on PMN pathways by enzyme name (computationally predicted pathway/genome database)

Reactions in order:
1. dioxygen + α-linolenate => 13(S)-HPOTE (EC 1.13.11.12)
   enzyme: linolenate 13S-lipoxygenase, encoded by Misin02G455300, Misin08G093900, Misin07G230900, Misin12G095500, Misin01G461600, MisinT436300, Misin07G076000, Misin11G100000
2. 13(S)-HPOTE => (9Z)-12-oxo-dodec-9-enoate + (Z)-3-hexanal (EC 4.2.1.M19, 4.2.1.M17)
   enzyme: 13-HPOTE lyase, encoded by Misin07G008800, Misin08G004600
3. (Z)-3-hexanal => (E)-2-hexenal (spontaneous)
4. (E)-2-hexenal + NADPH + H+ => (E)-2-hexenol + NADP+ (EC 1.1.1.2)
   enzyme: trans-2-hexenal reductase, encoded by Misin16G048000, MisinT475800, Misin08G307200, MisinT102700, Misin02G202400, Misin02G202600, Misin01G210500, Misin01G210200, Misin01G210600, Misin01G210400, Misin01G319900, Misin03G143200
5. (Z)-3-hexanal + NADH + H+ => (Z)-hex-3-en-ol + NAD+
   no enzyme is linked to this step in the database
   follows step 2
6. acetyl-CoA + (Z)-hex-3-en-ol => (3Z)-hex-3-en-1-yl acetate + coenzyme A (EC 2.3.1.195)
   enzyme: (Z)-3-hexen-1-ol acetyltransferase, encoded by MisinT296700
7. linoleate + dioxygen => (13S)-HPODE (EC 1.13.11.12)
   enzyme: linoleate 13S-lipoxygenase, encoded by Misin02G455300, Misin08G093900, Misin07G230900, Misin12G095500, Misin01G461600, MisinT436300, Misin07G076000, Misin11G100000
8. (13S)-HPODE => (9Z)-12-oxo-dodec-9-enoate + 1-hexanal (EC 4.2.1.M19, 4.2.1.M17)
   enzyme: 13-HPODE lyase, encoded by Misin07G008800, Misin08G004600
9. (9Z)-12-oxo-dodec-9-enoate => traumatin
   no enzyme is linked to this step in the database
   follows step 2

Genes (23): Misin02G455300, Misin08G093900, Misin07G230900, Misin12G095500, Misin01G461600, MisinT436300, Misin07G076000, Misin11G100000, Misin07G008800, Misin08G004600, Misin16G048000, MisinT475800, Misin08G307200, MisinT102700, Misin02G202400, Misin02G202600, Misin01G210500, Misin01G210200, Misin01G210600, Misin01G210400, Misin01G319900, Misin03G143200, MisinT296700

Pathway name: traumatin and (Z)-3-hexen-1-yl acetate biosynthesis

Identifier: PWY-5410
Synonyms: 13-lipoxygenase and 13-hydroperoxide lyase pathway; 13-LOX and 13-HPL pathway
Pathway class: Fatty Acid Derivative Biosynthesis
Evidence in the reference record: experimental
References: PMID 1221977, 11828481, 7567995, 9701595

Summary (from the reference record of this pathway):
Lipoxygenases (LOX) are ubiquitous enzymes in eukaryotes. Depending on the positional specificities, they are further classified as 9-LOX and 13-LOX, converting poly unsaturated fatty acids to 9-hydroperoxides and 13-hydroperoxides, respectively. In plants, most reported LOXs are 13-LOXs, which is important in the biosynthesis of the plant hormone jasmonic acid (jasmonic acid biosynthesis). The hydroperoxide intermediates can be converted to aldehydes and oxoacids by hydroperoxide lyases (HPL). HPLs are divided into two groups, 9-HPL and 13-HPL, depending on their substrate preferences, either being 9-hydroperoxides, or 13-hydroperoxides. 13-HPL activity has been detected in many plants. It leads to the biosynthesis of the regulatory molecule traumatin (12-oxo-trans-10-dodecenoate). In addition, the aldehydes and alcohols produced by 13-HPL give the flavors and tastes to plants, such as the cucumber odor.
